Organism: Scardovia inopinata F0304. Proteins placed by automatic annotation (unreviewed entries).

Sub-pathway: IMP from hypoxanthine
Step 1 of 1: hypoxanthine phosphoribosyltransferase (EC 2.4.2.8). Genes: HMPREF9020_00510 (W5IJ24)
  GMP + diphosphate = guanine + 5-phospho-alpha-D-ribose 1-diphosphate [RHEA:25424]
  IMP + diphosphate = hypoxanthine + 5-phospho-alpha-D-ribose 1-diphosphate [RHEA:17973]

Pathway: IMP biosynthesis via salvage pathway (purine metabolism) in Scardovia inopinata F0304.
